# Vancomycin resistance - Sinomonas cyclohexanicum
KEGG pathway ccyc01502
Organism: Sinomonas cyclohexanicum (Prokaryotes > Bacteria > Actinomycetota > Sinomonas)
Genes are placed on KEGG's reference pathway by orthology. The organism may not use every step.
Class: Human Diseases > Drug resistance: antimicrobial

Genes:
- mraY (SCMU_17780): phospho-N-acetylmuramoyl-pentapeptide-transferase [K01000; EC 2.7.8.13]
- alr (SCMU_28470): alanine racemase [K01775; EC 5.1.1.1]
- ddl (SCMU_24050): D-alanine--D-alanine ligase [K01921; EC 6.3.2.4]
- murF (SCMU_17770): UDP-N-acetylmuramoyl-tripeptide--D-alanyl-D-alanine ligase [K01929; EC 6.3.2.10]
- murG (SCMU_17810): UDP-N-acetylglucosamine--N-acetylmuramyl-(pentapeptide) pyrophosphoryl-undecaprenol N-acetylglucosamine transferase [K02563; EC 2.4.1.227]
- SCMU_29370: hypothetical protein [K07260; EC 3.4.17.14]
